UMP biosynthesis via salvage pathway in Zosterops hypoxanthus

Class: Pyrimidine metabolism. Proteins placed by automatic annotation (unreviewed entries).

Sub-pathway: UMP from uridine
Step 1 of 1: uridine/cytidine kinase (EC 2.7.1.48). Genes: Uckl1_1 (ZOSHYP_R09500, A0A7L2KHT1)
  uridine + ATP = UMP + ADP + H(+) [RHEA:16825]
  cytidine + ATP = CMP + ADP + H(+) [RHEA:24674]
Step 1 of 1: uridine/cytidine kinase (EC 2.7.1.48). Genes: Uckl1_0 (ZOSHYP_R13554, A0A7L2K744), Uck2 (ZOSHYP_R11999, A0A7L2KC97), Uck1 (ZOSHYP_R00853, A0A7L2L0W0)
  cytidine + ATP = CMP + ADP + H(+) [RHEA:24674]
  uridine + ATP = UMP + ADP + H(+) [RHEA:16825]

Sub-pathway: uracil from uridine (phosphorylase route)
Step 1 of 1: uridine phosphorylase (EC 2.4.2.3); pyrimidine-nucleoside phosphorylase (EC 2.4.2.2). Genes: Upp2 (ZOSHYP_R10090, A0A7L2KDX3), Upp1 (ZOSHYP_R08159, A0A7L2L524)
  uridine + phosphate = alpha-D-ribose 1-phosphate + uracil [RHEA:24388]
